Organism: Diplocarpon coronariae. Proteins placed by automatic annotation (unreviewed entries).

Other members. Genes: B2J93_7115 (A0A218YVT5)

Pathway: urea degradation (nitrogen metabolism) in Diplocarpon coronariae.
